# RNA polymerase - Rhizobium ruizarguesonis
KEGG pathway rrg03020
Organism: Rhizobium ruizarguesonis (Prokaryotes > Bacteria > Alphaproteobacteria > Rhizobium)
The steps and any description are KEGG's general ones. This genome's genes are matched to them by orthology.
Class: Genetic Information Processing > Transcription

Genes
  rpoB (J3P73_09905): DNA-directed RNA polymerase subunit beta [K03043; EC 2.7.7.6]
  rpoC (J3P73_09910): DNA-directed RNA polymerase subunit beta' [K03046; EC 2.7.7.6]
  J3P73_10065: DNA-directed RNA polymerase subunit alpha [K03040; EC 2.7.7.6]
  J3P73_08470: DNA-directed RNA polymerase subunit omega [K03060; EC 2.7.7.6]
